Nitrate reduction (assimilation) in Streptomyces broussonetiae

Class: Nitrogen metabolism. Proteins placed by automatic annotation (unreviewed entries).

Member: assimilatory sulfite reductase (ferredoxin) (EC 1.8.7.1). Genes: nirB (GQF42_15375, A0A6I6N220)
  hydrogen sulfide + 6 oxidized [2Fe-2S]-[ferredoxin] + 3 H2O = sulfite + 6 reduced [2Fe-2S]-[ferredoxin] + 7 H(+) [RHEA:23132]
